Siroheme biosynthesis in Colletotrichum simmondsii

Class: Porphyrin-containing compound metabolism. Proteins placed by automatic annotation (unreviewed entries).

Sub-pathway: precorrin-2 from uroporphyrinogen III
Step 1 of 1: uroporphyrinogen-III C-methyltransferase (EC 2.1.1.107); precorrin-2 dehydrogenase (EC 1.3.1.76). Genes: CSIM01_00972 (A0A135RZZ0)
  uroporphyrinogen III + 2 S-adenosyl-L-methionine = precorrin-2 + 2 S-adenosyl-L-homocysteine + H(+) [RHEA:32459]
  precorrin-2 + NAD(+) = sirohydrochlorin + NADH + 2 H(+) [RHEA:15613]

Sub-pathway: sirohydrochlorin from precorrin-2
Step 1 of 1: precorrin-2 dehydrogenase (EC 1.3.1.76). Genes: CSIM01_04407 (A0A135T7I0)
  precorrin-2 + NAD(+) = sirohydrochlorin + NADH + 2 H(+) [RHEA:15613]
